A KEGG organism pathway
Organism: Colletes gigas (Eukaryotes > Animals > Insects > Hymenoptera)
Genes are placed on KEGG's reference pathway by orthology. The organism may not use every step.

[Reaction sequence 1 (genes listed for only part of it)]
1) 4-Hydroxybenzoate + all-trans-Polyprenyl diphosphate => 4-Hydroxy-3-polyprenylbenzoate. all-trans-Polyprenyl diphosphate + 4-Hydroxybenzoate <=> 4-Hydroxy-3-polyprenylbenzoate + Diphosphate (R05000, EC 2.5.1.39). Catalysed by 4-hydroxybenzoate polyprenyltransferase: Coq2 (122401471).
2) 4-Hydroxy-3-polyprenylbenzoate => 3,4-Dihydroxy-5-polyprenylbenzoate. 4-Hydroxy-3-polyprenylbenzoate + 2 Reduced [2Fe-2S] ferredoxin + Oxygen + 2 H+ <=> 3,4-Dihydroxy-5-polyprenylbenzoate + 2 Oxidized [2Fe-2S] ferredoxin + H2O (R08770, EC 1.14.15.45). Catalysed by 4-hydroxy-3-polyprenylbenzoate 5-hydroxylase / 2-methoxy-6-polyprenylphenol 4-hydroxylase: Coq6 (122398873).
3) 3,4-Dihydroxy-5-polyprenylbenzoate => 3-Methoxy-4-hydroxy-5-polyprenylbenzoate. 3,4-Dihydroxy-5-polyprenylbenzoate + S-Adenosyl-L-methionine <=> 3-Methoxy-4-hydroxy-5-polyprenylbenzoate + S-Adenosyl-L-homocysteine (R08771, EC 2.1.1.114). Catalysed by polyprenyldihydroxybenzoate methyltransferase / 3-demethylubiquinol 3-O-methyltransferase: Coq3 (122401072).
4) 3-Methoxy-4-hydroxy-5-polyprenylbenzoate => 2-Polyprenyl-6-methoxyphenol. 3-Methoxy-4-hydroxy-5-polyprenylbenzoate <=> 2-Polyprenyl-6-methoxyphenol + CO2 (R08772, EC 4.1.1.130). Catalysed by 4-hydroxy-3-methoxy-5-polyprenylbenzoate decarboxylase: 122395385.
5) 2-Polyprenyl-6-methoxyphenol => 2-Methoxy-6-all-trans-polyprenyl-1,4-benzoquinol. 2-Polyprenyl-6-methoxyphenol + 2 Reduced [2Fe-2S] ferredoxin + Oxygen + 2 H+ <=> 2-Methoxy-6-all-trans-polyprenyl-1,4-benzoquinol + 2 Oxidized [2Fe-2S] ferredoxin + H2O (R13426, EC 1.14.15.46). Catalysed by 4-hydroxy-3-polyprenylbenzoate 5-hydroxylase / 2-methoxy-6-polyprenylphenol 4-hydroxylase: Coq6.
6) 2-Methoxy-6-all-trans-polyprenyl-1,4-benzoquinol => 5-Methoxy-2-methyl-3-(all-trans-polyprenyl)benzene-1,4-diol. S-Adenosyl-L-methionine + 2-Methoxy-6-all-trans-polyprenyl-1,4-benzoquinol <=> S-Adenosyl-L-homocysteine + 5-Methoxy-2-methyl-3-(all-trans-polyprenyl)benzene-1,4-diol (R09737, EC 2.1.1.201). Catalysed by 2-methoxy-6-polyprenyl-1,4-benzoquinol methylase: Coq5 (122399264).
7) 5-Methoxy-2-methyl-3-(all-trans-polyprenyl)benzene-1,4-diol <=> 2-Polyprenyl-3-methyl-6-methoxy-1,4-benzoquinone. Reaction R13456. No gene is listed for this step.
8) 2-Polyprenyl-3-methyl-6-methoxy-1,4-benzoquinone => 2-Polyprenyl-3-methyl-5-hydroxy-6-methoxy-1,4-benzoquinone. 2-Polyprenyl-3-methyl-6-methoxy-1,4-benzoquinone + NADH + Oxygen <=> 2-Polyprenyl-3-methyl-5-hydroxy-6-methoxy-1,4-benzoquinone + NAD+ + H2O (R13408, EC 1.14.13.253). Catalysed by 3-demethoxyubiquinone 3-hydroxylase (NADH): Coq7 (122398790).
9) 2-Polyprenyl-3-methyl-5-hydroxy-6-methoxy-1,4-benzoquinone <=> Ubiquinone. 2-Polyprenyl-3-methyl-5-hydroxy-6-methoxy-1,4-benzoquinone + S-Adenosyl-L-methionine <=> Ubiquinone + S-Adenosyl-L-homocysteine (R08781, EC 2.1.1.64). Catalysed by polyprenyldihydroxybenzoate methyltransferase / 3-demethylubiquinol 3-O-methyltransferase: Coq3.

[Further reactions]
  5-Methoxy-2-methyl-3-(all-trans-polyprenyl)benzene-1,4-diol => 3-Demethylubiquinol. 5-Methoxy-2-methyl-3-(all-trans-polyprenyl)benzene-1,4-diol + Reduced acceptor + Oxygen <=> 3-Demethylubiquinol + Acceptor + H2O (R12067, EC 1.14.99.60). Catalysed by 3-demethoxyubiquinol 3-hydroxylase: Coq7.
  Phylloquinol => Vitamin K1 epoxide. Gla protein + Vitamin K1 epoxide + H2O <=> Gla protein precursor + Phylloquinol + CO2 + Oxygen (R05144, EC 4.1.1.90). Catalysed by vitamin K-dependent gamma-carboxylase: GC (122395747).
  Vitamin K1 epoxide => Phylloquinone. Phylloquinone + Oxidized dithiothreitol + H2O <=> Vitamin K1 epoxide + Dithiothreitol (R03511, EC 1.17.4.4). Catalysed by vitamin-K-epoxide reductase (warfarin-sensitive): Vkor (122404484).
  Links 2-Polyprenyl-3-methyl-6-methoxy-1,4-benzoquinone and 2-Polyprenyl-3-methyl-5-hydroxy-6-methoxy-1,4-benzoquinone. 2-Polyprenyl-3-methyl-6-methoxy-1,4-benzoquinone + Reduced acceptor + Oxygen <=> 2-Polyprenyl-3-methyl-5-hydroxy-6-methoxy-1,4-benzoquinone + Acceptor + H2O (R08775, EC 1.14.13.-). Catalysed by 3-demethoxyubiquinol 3-hydroxylase: Coq7.
  Menaquinol => 2,3-Epoxymenaquinone. 2,3-Epoxymenaquinone + Gla protein + H2O <=> Menaquinol + Gla protein precursor + CO2 + Oxygen (R09991, EC 4.1.1.90). Catalysed by vitamin K-dependent gamma-carboxylase: GC.
  2,3-Epoxymenaquinone => Menaquinone. 2,3-Epoxymenaquinone + Dithiothreitol <=> Menaquinone + Oxidized dithiothreitol + H2O (R09992, EC 1.17.4.4). Catalysed by vitamin-K-epoxide reductase (warfarin-sensitive): Vkor.
  L-Tyrosine => 3-(4-Hydroxyphenyl)pyruvate. L-Tyrosine + 2-Oxoglutarate <=> 3-(4-Hydroxyphenyl)pyruvate + L-Glutamate (R00734, EC 2.6.1.5). Catalysed by tyrosine aminotransferase: Tat (122400416).
  3-(4-Hydroxyphenyl)pyruvate => Homogentisate. 3-(4-Hydroxyphenyl)pyruvate + Oxygen <=> Homogentisate + CO2 (R02521, EC 1.13.11.27). Catalysed by 4-hydroxyphenylpyruvate dioxygenase: Hpd (122398610).
  4-Coumarate => p-Coumaroyl-CoA. ATP + 4-Coumarate + CoA <=> AMP + Diphosphate + p-Coumaroyl-CoA (R01616, EC 6.2.1.12). Catalysed by 4-coumarate--CoA ligase: 122399689.
  2-Hexaprenyl-3-methyl-5-hydroxy-6-methoxy-1,4-benzoquinone => Ubiquinone. 2-Hexaprenyl-3-methyl-5-hydroxy-6-methoxy-1,4-benzoquinone + S-Adenosyl-L-methionine <=> Ubiquinone-6 + S-Adenosyl-L-homocysteine (R02175, EC 2.1.1.64). Catalysed by polyprenyldihydroxybenzoate methyltransferase / 3-demethylubiquinol 3-O-methyltransferase: Coq3.
  S-Adenosyl-L-methionine + 3-Demethylubiquinone-9 <=> S-Adenosyl-L-homocysteine + Ubiquinone-9 (R07235, EC 2.1.1.64). Catalysed by polyprenyldihydroxybenzoate methyltransferase / 3-demethylubiquinol 3-O-methyltransferase: Coq3.
  2-Polyprenyl-6-methoxyphenol + Oxygen <=> 2-Polyprenyl-6-methoxy-1,4-benzoquinone + H2O (R08773, EC 1.14.13.-). Catalysed by 4-hydroxy-3-polyprenylbenzoate 5-hydroxylase / 2-methoxy-6-polyprenylphenol 4-hydroxylase: Coq6.
  2-Polyprenyl-6-methoxy-1,4-benzoquinone + S-Adenosyl-L-methionine <=> 2-Polyprenyl-3-methyl-6-methoxy-1,4-benzoquinone + S-Adenosyl-L-homocysteine (R08774). Catalysed by 2-methoxy-6-polyprenyl-1,4-benzoquinol methylase: Coq5.

This pathway is Ubiquinone and other terpenoid-quinone biosynthesis - Colletes gigas.
KEGG pathway cgig00130
Class: Metabolism > Metabolism of cofactors and vitamins

[Modules complete in this genome]
  Ubiquinone biosynthesis, eukaryotes, 4-hydroxybenzoate + polyprenyl-PP => ubiquinone (M00128)
